MapMan bin: Cell cycle organisation > cytokinesis > endoplasmic reticulum (ER) reorganisation > ER body formation factor (NAIP)
Species: Chara braunii
Database: MapMan bin assignment (PLAZA 5.0)
Identifier: 13.4.5.4
Parent bin: Cell cycle organisation > cytokinesis > endoplasmic reticulum (ER) reorganisation

Genes assigned to this bin (1):
- CBR_g11877
